AGORA2 Dorea formicigenerans ERR1204069: Tyrosine metabolism
Organism: Dorea formicigenerans ERR1204069
3 reactions and 4 genes.

- Nicotinamide adenine dinucleotide + Prephenate → 3-(4-hydroxyphenyl)pyruvate + Carbon dioxide + Nicotinamide adenine dinucleotide - reduced in the cytosol. prephenate dehydrogenase (EC 1.3.1.12), encoded by ERR1204069.contigs.RAST.CDS.2929.
- 2-Oxoglutarate + L-tyrosine ⇌ 3-(4-hydroxyphenyl)pyruvate + L-glutamate in the cytosol. Tyrosine Transaminase (EC 2.6.1.1, 2.6.1.5, 2.6.1.57, 2.6.1.9), encoded by (ERR1204069.contigs.RAST.CDS.877 or ERR1204069.contigs.RAST.CDS.2782) or ERR1204069.contigs.RAST.CDS.2782 or (unknown gene and ERR1204069.contigs.RAST.CDS.2783).
- Nicotinamide adenine dinucleotide phosphate + Prephenate → 3-(4-hydroxyphenyl)pyruvate + Carbon dioxide + Nicotinamide adenine dinucleotide phosphate - reduced in the cytosol. PrephenateNADP+ oxidoreductase(decarboxylating) (EC 1.3.1.13), encoded by ERR1204069.contigs.RAST.CDS.2929.